Organism: Amborella trichopoda
Source: MapMan bin assignment (PLAZA 5.0)

Genes assigned to this bin (1):
- ATR0680G381

MapMan bin: Cell cycle organisation > mitosis and meiosis > meiotic recombination > meiotic double strand break initiation > accessory protein (PRD3/PAIR1)
Identifier: 13.3.5.2.4
Parent bin: Cell cycle organisation > mitosis and meiosis > meiotic recombination > meiotic double strand break initiation
